23S rRNA modification in Halopiger xanaduensis SH-6

Genome GCF_000217715.1 (Euryarchaeota); 1 of 12 orthologous groups present.

- RlmE, 23S rRNA U2552 (ribose-2'-O)-methylase RlmE/FtsJ (COG0293; EC 2.1.1.166): HALXA_RS04215 (WP_013879075.1, 260 aa)
  uridine(2552) in 23S rRNA + S-adenosyl-L-methionine = 2'-O-methyluridine(2552) in 23S rRNA + S-adenosyl-L-homocysteine + H(+)
Not found in this genome: RlmF (COG3129), RlmH (COG1576), RlmJ (COG2961), RlmK (COG1092), RlmL (COG0116), RlmM (COG2933), RlmN (COG0820), RlhA (COG0826), RluA (COG0564), MrnC (COG1939), YhaM (COG3481)
